Carbohydrate metabolism > starch metabolism > biosynthesis > plastidial phosphoglucomutase
Glycine max, MapMan bin assignment (MapMan store resource 533)

Identifier: 3.2.2.2
Parent bin: Carbohydrate metabolism > starch metabolism > biosynthesis

Genes assigned to this bin (2):
- LOC100802730 (phosphoglucomutase, chloroplastic)
- LOC100778321 (phosphoglucomutase, chloroplastic)
